Organism: Mus musculus
Source: Rat Genome Database disease ontology annotations
Evidence codes: ISO sequence orthology

Genes annotated directly (1):
- Ap4e1 (adaptor-related protein complex AP-4, epsilon 1): ISO from OMIM; ISO from ClinVar PMID:25741868

Disease: hereditary spastic paraplegia 51
A hereditary spastic paraplegia that has material basis in mutation in the AP4E1 gene on chromosome 15q21.
Identifier: DOID:0110803
Synonyms: autosomal dominant spastic paraplegia 51; CPSQ4; spastic quadriplegic cerebral palsy 4; SPG51
Parent terms: is a autosomal recessive disease; is a spastic quadriplegic cerebral palsy; is a hereditary spastic paraplegia
